Trehalose biosynthesis in Microbacterium saperdae

Class: Glycan biosynthesis. Proteins placed by automatic annotation (unreviewed entries).

Member: trehalose-phosphatase (EC 3.1.3.12). Genes: FB560_2035 (A0A543BNK8)
  alpha,alpha-trehalose 6-phosphate + H2O = alpha,alpha-trehalose + phosphate [RHEA:23420]
Other members. Genes: FB560_3997 (A0A543BCD4)
